# Klhl20
Organism: Mus musculus (translated from human by orthology)
Evidence: text mining, prediction, high-throughput screens or automatic expansion of pathway diagrams; not curated as such by hand
Identifier: Q8VCK5
Protein name: Kelch-like protein 20

Text-mined or predicted regulation:
Transcription factors without a cited paper, each regulates transcription of Klhl20: Ctcf, Ets1, Tfap2c [PAZAR, DoRothEA confidence D]; Gabpa [ENCODE-proximal]; Stat1 [ARACNe-GTEx, PAZAR, DoRothEA confidence D]